Oxidative phosphorylation in Methylobacterium variabile

Class: Energy metabolism. Proteins placed by automatic annotation (unreviewed entries).

Member: cytochrome-c oxidase (EC 7.1.1.9). Genes: VQ02_24850 (A0A0J6SE57), VQ02_17730 (A0A0J6SNC8), VQ02_05345 (A0A0J6T6K1), VQ02_20805 (A0A0J6V3N0)
  4 Fe(II)-[cytochrome c] + O2 + 8 H(+)(in) = 4 Fe(III)-[cytochrome c] + 2 H2O + 4 H(+)(out) [RHEA:11436]
Other members. Genes: VQ02_05330 (A0A0J6VQW0)
